N-acetylneuraminate degradation in Enorma massiliensis

Class: Amino-sugar metabolism. Proteins placed by automatic annotation (unreviewed entries).

Sub-pathway: D-fructose 6-phosphate from N-acetylneuraminate
Step 3 of 5: N-acylglucosamine-6-phosphate 2-epimerase (EC 5.1.3.9). Genes: nanE (B5G21_09825, A0A1Y3U7V9)
  an N-acyl-D-glucosamine 6-phosphate = an N-acyl-D-mannosamine 6-phosphate [RHEA:23932]
Step 5 of 5: glucosamine-6-phosphate deaminase (EC 3.5.99.6). Genes: nagB (B5G21_02590, A0A1Y3UCR9)
  alpha-D-glucosamine 6-phosphate + H2O = beta-D-fructose 6-phosphate + NH4(+) [RHEA:12172]
